Pathway: Cytoskeleton in muscle cells - Brassica rapa (field mustard)
KEGG pathway brp04820
Organism: Brassica rapa (field mustard) (Eukaryotes > Plants > Eudicots > Mustard family)
Derived from the reference map by orthology, which does not show that the pathway is active here.
Class: Cellular Processes > Cell motility

[Genes]
* 103841485: LIM domain-containing protein WLIM2b [K09377]
* 103848940: F-actin-capping protein subunit alpha [K10364]
* 103859096: F-actin-capping protein subunit alpha isoform X1 [K10364]
* 103831688: probable F-actin-capping protein subunit beta [K10365]
* 103868025: cytosolic enolase 3 [K01689; EC 4.2.1.11]
* 103831877: enolase 1, chloroplastic [K01689; EC 4.2.1.11]
* 103867274: bifunctional enolase 2/transcriptional activator [K01689; EC 4.2.1.11]
* 103865552: bifunctional enolase 2/transcriptional activator [K01689; EC 4.2.1.11]
* 103857629: bifunctional enolase 2/transcriptional activator [K01689; EC 4.2.1.11]
* 103865659: AMP deaminase isoform X2 [K01490; EC 3.5.4.6]
* 103867125: AMP deaminase [K01490; EC 3.5.4.6]
* 103847235: SUN domain-containing protein 1 [K19347]
* 103870439: SUN domain-containing protein 2 [K19347]
